A KEGG organism pathway
Organism: Arthrobacter jiangjiafuii (Prokaryotes > Bacteria > Actinomycetota > Arthrobacter)
Genes are placed on KEGG's reference pathway by orthology. The organism may not use every step.

[Genes]
arc (KKR91_09015): proteasome ATPase [K13527]
prcA (KKR91_08995): proteasome subunit alpha [K03432; EC 3.4.25.1]
prcB (KKR91_09000): proteasome subunit beta [K03433; EC 3.4.25.1]

The pathway described above: Proteasome - Arthrobacter jiangjiafuii
KEGG pathway ajg03050
Class: Genetic Information Processing > Folding, sorting and degradation
